Pancreatic cancer - Mustela putorius furo (domestic ferret)
KEGG pathway mpuf05212
Organism: Mustela putorius furo (domestic ferret) (Eukaryotes > Animals > Mammals > Carnivora)
The steps and any description are KEGG's general ones. This genome's genes are matched to them by orthology.
Class: Human Diseases > Cancer: specific types

[Interactions and regulation (reference wiring, genes placed by orthology)]
  KRAS activates PIK3CD group (PIK3CD, PIK3CB, PIK3CA, PIK3R2, PIK3R3, PIK3R1), BRAF/RAF1/ARAF and RALGDS.
  BRAF/RAF1/ARAF activates MAP2K1 by phosphorylation.
  MAP2K1 activates MAPK1/MAPK3 and MAPK8/MAPK9/MAPK10 by phosphorylation.
  RALGDS activates RALA/RALB.
  RALA/RALB activates RALBP1 and PLD1/PLD2.
  PLD1/PLD2 activates Phosphatidate.
  RALBP1 inhibits RAC1 group (RAC1, CDC42, RAC2, RAC3).
  Phosphatidylinositol-3,4,5-trisphosphate activates PIK3CD group, ARHGEF6 and AKT1/AKT3/AKT2.
  ARHGEF6 activates RAC1/RAC2/RAC3.
  RAC1/RAC2/RAC3 activates NFKB1/RELA.
  AKT1/AKT3/AKT2 activates CHUK/IKBKB/IKBKG by phosphorylation.
  AKT1/AKT3/AKT2 inhibits BAD and CASP9 by phosphorylation.
  BAD inhibits BCL2L1.
  CHUK/IKBKB/IKBKG activates NFKB1/RELA.
  TGFA activates EGFR.
  EGFR binds ERBB2.
  EGF activates EGFR.
  The complex of ERBB2 + EGFR activates JAK1.
  The complex of ERBB2 + EGFR acts indirectly on PIK3CD group.
  PIK3CD group activates Phosphatidylinositol-3,4,5-trisphosphate.
  AKT1/AKT3/AKT2 activates BCL2L1.
  AKT1/AKT3/AKT2 acts indirectly on NFKB1/RELA.
  AKT1/AKT3/AKT2 activates MTOR by phosphorylation.
  MTOR activates RPS6KB2/RPS6KB1.
  NFKB1/RELA induces expression of VEGFA.
  JAK1 activates STAT3 and STAT1 by phosphorylation.
  STAT1 induces expression of VEGFA.
  STAT3 induces expression of VEGFA.
  CDKN2A dissociates from CDK4/CDK6 (missing interaction).
  CDK4/CDK6 binds CCND1.
  TP53 has lost its interaction with CDKN1A, GADD45G/GADD45B/GADD45A, BAX, BAK1, DDB2 and POLK.
  The complex of CDK4/CDK6 + CCND1 phosphorylates RB1.
  RB1 dissociates from E2F1/E2F2/E2F3.
  TGFB1/TGFB2/TGFB3 activates the complex of TGFBR1 + TGFBR2.
  The complex of TGFBR1 + TGFBR2 activates SMAD2/SMAD3 by phosphorylation.
  SMAD2/SMAD3 binds SMAD4.
  TGFBR1 binds TGFBR2.
  BRCA2 binds RAD51.

[Genes]
  PIK3CD (101676567): phosphatidylinositol 4,5-bisphosphate 3-kinase catalytic subunit delta isoform isoform X1 [K00922; EC 2.7.1.153]
  PIK3CB (101681650): phosphatidylinositol 4,5-bisphosphate 3-kinase catalytic subunit beta isoform isoform X1 [K00922; EC 2.7.1.153]
  PIK3CA (101684443): phosphatidylinositol 4,5-bisphosphate 3-kinase catalytic subunit alpha isoform [K00922; EC 2.7.1.153]
  PLD1 (101672904): phospholipase D1 isoform X3 [K01115; EC 3.1.4.4]
  PLD2 (101690285): phospholipase D2 [K01115; EC 3.1.4.4]
  CDK4 (101673063): cyclin-dependent kinase 4 isoform X1 [K02089; EC 2.7.11.22]
  CDK6 (101693655): cyclin-dependent kinase 6 [K02091; EC 2.7.11.22]
  BAD (101686427): bcl2-associated agonist of cell death [K02158]
  BAX (101686802): apoptosis regulator BAX isoform X1 [K02159]
  NFKB1 (101680542): nuclear factor NF-kappa-B p105 subunit isoform X1 [K02580]
  PIK3R2 (101680399): phosphatidylinositol 3-kinase regulatory subunit beta [K02649]
  PIK3R3 (101683594): phosphoinositide-3-kinase regulatory subunit alpha/beta/delta [K02649]
  PIK3R1 (101683710): phosphatidylinositol 3-kinase regulatory subunit alpha isoform X1 [K02649]
  POLK (101693891): DNA polymerase kappa [K03511; EC 2.7.7.7]
  EGF (101682951): LOW QUALITY PROTEIN: pro-epidermal growth factor [K04357]
  EGFR (101685824): epidermal growth factor receptor [K04361; EC 2.7.10.1]
  BRAF (101671970): serine/threonine-protein kinase B-raf isoform X1 [K04365; EC 2.7.11.1]
  RAF1 (101690482): RAF proto-oncogene serine/threonine-protein kinase isoform X1 [K04366; EC 2.7.11.1]
  MAP2K1 (101680975): dual specificity mitogen-activated protein kinase kinase 1 isoform X1 [K04368; EC 2.7.12.2]
  MAPK1 (101671073): mitogen-activated protein kinase 1 [K04371; EC 2.7.11.24]
  MAPK3 (101679748): mitogen-activated protein kinase 3 [K04371; EC 2.7.11.24]
  TGFBR2 (101679858): TGF-beta receptor type-2 [K04388; EC 2.7.11.30]
  RAC1 (101693834): ras-related C3 botulinum toxin substrate 1 isoform X1 [K04392]
  CDC42 (101687739): cell division control protein 42 homolog isoform X1 [K04393]
  CASP9 (101681290): caspase-9 [K04399; EC 3.4.22.62]
  GADD45G (101674139): growth arrest and DNA damage-inducible protein GADD45 gamma [K04402]
  GADD45B (101678248): growth arrest and DNA damage-inducible protein GADD45 beta [K04402]
  GADD45A (101693694): growth arrest and DNA damage-inducible protein GADD45 alpha [K04402]
  MAPK8 (101672072): mitogen-activated protein kinase 8 isoform X1 [K04440; EC 2.7.11.24]
  MAPK9 (101676423): mitogen-activated protein kinase 9 isoform X1 [K04440; EC 2.7.11.24]
  MAPK10 (101681349): mitogen-activated protein kinase 10 isoform X1 [K04440; EC 2.7.11.24]
  TP53 (101677794): cellular tumor antigen p53 [K04451]
  AKT1 (101676895): RAC-alpha serine/threonine-protein kinase [K04456; EC 2.7.11.1]
  AKT3 (101679776): RAC-gamma serine/threonine-protein kinase isoform X1 [K04456; EC 2.7.11.1]
  AKT2 (101687324): RAC-beta serine/threonine-protein kinase isoform X1 [K04456; EC 2.7.11.1]
  CHUK (101680658): inhibitor of nuclear factor kappa-B kinase subunit alpha isoform X1 [K04467; EC 2.7.11.10]
  RAD51 (101672111): DNA repair protein RAD51 homolog 1 [K04482]
  SMAD2 (101691860): mothers against decapentaplegic homolog 2 isoform X1 [K04500]
  SMAD4 (101675099): mothers against decapentaplegic homolog 4 isoform X1 [K04501]
  CCND1 (101670844): G1/S-specific cyclin-D1 [K04503]
  BCL2L1 (101674297): bcl-2-like protein 1 [K04570]
  TGFBR1 (101671091): TGF-beta receptor type-1 [K04674; EC 2.7.11.30]
  RPS6KB2 (101672818): ribosomal protein S6 kinase beta-2 isoform X1 [K04688; EC 2.7.11.1]
  RPS6KB1 (101677354): ribosomal protein S6 kinase beta-1 isoform X1 [K04688; EC 2.7.11.1]
  STAT3 (101690716): signal transducer and activator of transcription 3 isoform X1 [K04692]
  RELA (101680239): transcription factor p65 [K04735]
  ERBB2 (101693248): receptor tyrosine-protein kinase erbB-2 [K05083; EC 2.7.10.1]
  VEGFA (101675945): vascular endothelial growth factor A [K05448]
  ARHGEF6 (101680665): rho guanine nucleotide exchange factor 6 isoform X1 [K05729]
  RB1 (101685420): retinoblastoma-associated protein [K06618]
  E2F3 (101693488): transcription factor E2F3 isoform X1 [K06620]
  CDKN2A (101672555): cyclin-dependent kinase inhibitor 2A isoform X1 [K06621]
  CDKN1A (101671066): cyclin-dependent kinase inhibitor 1 [K06625]
  MTOR (101676245): serine/threonine-protein kinase mTOR [K07203; EC 2.7.11.1]
  IKBKB (101686932): inhibitor of nuclear factor kappa-B kinase subunit beta isoform X1 [K07209; EC 2.7.11.10]
  IKBKG (101671648): NF-kappa-B essential modulator [K07210]
  KRAS (101681333): GTPase KRas isoform X3 [K07827]
  RALA (101677806): ras-related protein Ral-A [K07834]
  RALB (101692174): ras-related protein Ral-B [K07835]
  RAC2 (101676559): ras-related C3 botulinum toxin substrate 2 [K07860]
  RAC3 (101688258): ras-related C3 botulinum toxin substrate 3 [K07861]
  RALGDS (101672726): ral guanine nucleotide dissociation stimulator isoform X2 [K08732]
  RALBP1 (101691911): ralA-binding protein 1 [K08773]
  TGFA (101690038): protransforming growth factor alpha [K08774]
  BRCA2 (101687876): breast cancer type 2 susceptibility protein isoform X3 [K08775]
  ARAF (101687799): serine/threonine-protein kinase A-Raf isoform X1 [K08845; EC 2.7.11.1]
  E2F2 (101678713): transcription factor E2F2 [K09389]
  DDB2 (101691261): DNA damage-binding protein 2 [K10140]
  JAK1 (101683109): tyrosine-protein kinase JAK1 [K11217; EC 2.7.10.2]
  STAT1 (101686596): signal transducer and activator of transcription 1-alpha/beta [K11220]
  TGFB1 (101670127): transforming growth factor beta-1 isoform X1 [K13375]
  TGFB2 (101677182): transforming growth factor beta-2 isoform X1 [K13376]
  TGFB3 (101678400): transforming growth factor beta-3 [K13377]
  BAK1 (101688916): bcl-2 homologous antagonist/killer isoform X3 [K14021]
  E2F1 (101681681): transcription factor E2F1 isoform X1 [K17454]
  SMAD3 (101677980): mothers against decapentaplegic homolog 3 isoform X1 [K23605]
